Organism: Capsicum annuum
Source: MapMan bin assignment (PLAZA 5.0)

Genes assigned to this bin (5):
CAN.G103.20 CAN.G159.6 CAN.G1793.2 CAN.G557.3 CAN.G824.56

MapMan bin: Cell cycle organisation > DNA replication > preinitiation > origin recognition complex > component ORC3
Identifier: 13.2.1.1.3
Parent bin: Cell cycle organisation > DNA replication > preinitiation > origin recognition complex
